Organism: Pelolinea submarina. Proteins placed by automatic annotation (unreviewed entries).

Sub-pathway: D-fructose 6-phosphate from N-acetylneuraminate
Step 3 of 5: N-acylglucosamine-6-phosphate 2-epimerase (EC 5.1.3.9). Genes: DFR64_2742 (A0A347ZPY1), DFR64_0187 (A0A347ZUV3)
  an N-acyl-D-glucosamine 6-phosphate = an N-acyl-D-mannosamine 6-phosphate [RHEA:23932]

Pathway: N-acetylneuraminate degradation (amino-sugar metabolism) in Pelolinea submarina.
